Organism: Phyllostachys edulis
Source: MapMan bin assignment (PLAZA 5.0)

Genes assigned to this bin (1):
- PH02Gene25270

MapMan bin: Lipid metabolism > lipid degradation > phospholipase activities > phospholipase D activities > phospholipase D (PLD-epsilon)
Identifier: 5.7.2.4.4
Parent bin: Lipid metabolism > lipid degradation > phospholipase activities > phospholipase D activities
